Organism: Mycobacterium shigaense. Proteins placed by automatic annotation (unreviewed entries).

Sub-pathway: pyridoxal 5'-phosphate from pyridoxine 5'-phosphate
Step 1 of 1: pyridoxal 5'-phosphate synthase (EC 1.4.3.5). Genes: pdxH (MSG_04161, A0A1Z4EN13)
  pyridoxine 5'-phosphate + O2 = pyridoxal 5'-phosphate + H2O2 [RHEA:15149]
  pyridoxamine 5'-phosphate + O2 + H2O = pyridoxal 5'-phosphate + H2O2 + NH4(+) [RHEA:15817]

Pathway: pyridoxal 5'-phosphate salvage (cofactor metabolism) in Mycobacterium shigaense.
